Organism: Mesorhizobium denitrificans. Proteins placed by automatic annotation (unreviewed entries).

Sub-pathway: sn-glycerol 3-phosphate from glycerol
Step 1 of 1: glycerol kinase (EC 2.7.1.30). Genes: glpK (DY251_12170, A0A371XDJ8)
  glycerol + ATP = sn-glycerol 3-phosphate + ADP + H(+) [RHEA:21644]

Pathway: glycerol degradation via glycerol kinase pathway (polyol metabolism) in Mesorhizobium denitrificans.
